L-tyrosine biosynthesis in Fusarium subglutinans

Class: Amino-acid biosynthesis. Proteins placed by automatic annotation (unreviewed entries).

Sub-pathway: (4-hydroxyphenyl)pyruvate from prephenate (NADP(+) route)
Step 1 of 1: prephenate dehydrogenase (NADP(+)) (EC 1.3.1.13). Genes: FSUBG_884 (A0A8H5QE82)
  prephenate + NADP(+) = 3-(4-hydroxyphenyl)pyruvate + CO2 + NADPH [RHEA:21640]
